Tyrosine, Tryptophan, and Phenylalanine Metabolism in Thiomicrospira aerophila AL3
Subsystem of EMBL GEMs Thiomicrospira aerophila AL3, a genome-scale metabolic model of Thiomicrospira aerophila AL3. It holds 19 reactions and 20 genes.
The model file names no subsystems; reactions are grouped by the subsystem or pathway that their identifiers have in BiGG, VMH, KEGG or MetaCyc, so a group may be only a fragment of its pathway.

1. 3-deoxy-D-arabino-heptulosonate 7-phosphate synthetase, EC 2.5.1.54
   D-Erythrose 4-phosphate + H2O + Phosphoenolpyruvate -> 2-Dehydro-3-deoxy-D-arabino-heptonate 7-phosphate + Phosphate  (cytosol)
   Genes: WP_006459206.1

2. 3-dehydroquinate synthase, EC 4.2.3.4
   2-Dehydro-3-deoxy-D-arabino-heptonate 7-phosphate -> 3-Dehydroquinate + Phosphate  (cytosol)
   Genes: WP_006459660.1

3. 3-dehydroquinate dehydratase, irreversible, EC 4.2.1.10
   3-Dehydroquinate -> 3-Dehydroshikimate + H2O  (cytosol)
   Genes: WP_006460705.1

4. Shikimate dehydrogenase, EC 1.1.1.282
   3-Dehydroshikimate + H+ + Nicotinamide adenine dinucleotide phosphate - reduced <-> Nicotinamide adenine dinucleotide phosphate + Shikimate  (cytosol)
   Genes: WP_006459692.1

5. Shikimate kinase, EC 2.7.1.71
   ATP + Shikimate -> ADP + H+ + Shikimate 5-phosphate  (cytosol)
   Genes: WP_006459662.1

6. 3-phosphoshikimate 1-carboxyvinyltransferase, EC 2.5.1.19
   Phosphoenolpyruvate + Shikimate 5-phosphate <-> 5-O-(1-Carboxyvinyl)-3-phosphoshikimate + Phosphate  (cytosol)
   Genes: WP_006460276.1

7. Chorismate synthase, EC 4.2.3.5
   5-O-(1-Carboxyvinyl)-3-phosphoshikimate -> Chorismate + Phosphate  (cytosol)
   Genes: WP_006460643.1

8. Anthranilate synthase, EC 4.1.3.27
   Chorismate + L-Glutamine -> Anthranilate + L-Glutamate + H+ + Pyruvate  (cytosol)
   Genes: WP_006459632.1 and WP_025299245.1

9. Anthranilate phosphoribosyltransferase, EC 2.4.2.18
   Anthranilate + 5-Phospho-alpha-D-ribose 1-diphosphate -> Diphosphate + N-(5-Phospho-D-ribosyl)anthranilate  (cytosol)
   Genes: WP_006459631.1 or WP_006460307.1

10. Phosphoribosylanthranilate isomerase (irreversible), EC 5.3.1.24
   N-(5-Phospho-D-ribosyl)anthranilate -> 1-(2-Carboxyphenylamino)-1-deoxy-D-ribulose 5-phosphate  (cytosol)
   Genes: WP_006459441.1

11. Indole-3-glycerol-phosphate synthase, EC 4.1.1.48
   1-(2-Carboxyphenylamino)-1-deoxy-D-ribulose 5-phosphate + H+ -> C'-(3-Indolyl)-glycerol 3-phosphate + CO2 + H2O  (cytosol)
   Genes: WP_006459630.1

12. Tryptophan synthase (indoleglycerol phosphate), EC 4.2.1.20
   C'-(3-Indolyl)-glycerol 3-phosphate + L-Serine -> Glyceraldehyde 3-phosphate + H2O + L-Tryptophan  (cytosol)
   Genes: WP_006459439.1 and WP_006459440.1

13. Tryptophan synthase (indoleglycerol phosphate), EC 4.2.1.20
   C'-(3-Indolyl)-glycerol 3-phosphate -> Glyceraldehyde 3-phosphate + Indole  (cytosol)
   Genes: WP_006459439.1

14. Tryptophan synthase (indole), EC 4.2.1.20
   Indole + L-Serine -> H2O + L-Tryptophan  (cytosol)
   Genes: WP_006459440.1

15. Phenylalanine transaminase, EC 2.6.1.9
   2-Oxoglutarate + L-Phenylalanine <-> L-Glutamate + Phenylpyruvate  (cytosol)
   Genes: WP_006460274.1 or WP_006460747.1 or WP_006460847.1

16. Tyrosine transaminase, EC 2.6.1.1, 2.6.1.5, 2.6.1.57
   2-Oxoglutarate + L-Tyrosine <-> 3-(4-Hydroxyphenyl)pyruvate + L-Glutamate  (cytosol)
   Genes: WP_006460274.1 or WP_006460847.1

17. Chorismate mutase, EC 5.4.99.5
   Chorismate -> Prephenate  (cytosol)
   Genes: WP_006460273.1

18. Prephenate dehydrogenase, EC 1.3.1.12
   Nicotinamide adenine dinucleotide + Prephenate -> 3-(4-Hydroxyphenyl)pyruvate + CO2 + Nicotinamide adenine dinucleotide - reduced  (cytosol)
   Genes: WP_006460275.1 or WP_006460276.1

19. Prephenate dehydratase, EC 4.2.1.91
   H+ + Prephenate -> CO2 + H2O + Phenylpyruvate  (cytosol)
   Genes: WP_006460273.1

Genes: WP_006459631.1, WP_006460307.1, WP_006459632.1, WP_025299245.1, WP_006460273.1, WP_006460643.1, WP_006459206.1, WP_006459660.1, WP_006460705.1, WP_006459630.1, WP_006460274.1, WP_006460747.1, WP_006460847.1, WP_006460275.1, WP_006460276.1, WP_006459441.1, WP_006459692.1, WP_006459662.1, WP_006459439.1, WP_006459440.1